One subsystem of AGORA2 Butyrivibrio fibrisolvens 16 4, a genome-scale metabolic model of Butyrivibrio fibrisolvens 16 4, version 2.01: 9 reactions and 9 genes.

reaction | equation | compartment | EC | gene rule | PMID
Glucosyltransferase IV, reversible | hydrogenphosphate + Sucrose ⇌ D-Fructose + D-Glucose 1-phosphate | cytosol | 2.4.1.- | 657324.3.peg.1015 | -
heptosyltransferase II (LPS core synthesis) | ADP-L-glycero-D-manno-heptose + heptosyl-kdo2-lipidA → ADP + proton + heptosyl-heptosyl-kdo2-lipidA | cytosol | 2.4.1.- | 657324.3.peg.445 | -
3-deoxy-manno-octulosonate-8-phosphatase | Water + 3-Deoxy-D-manno-octulosonate 8-phosphate → 3-Deoxy-D-manno-2-octulosonate + hydrogenphosphate | cytosol | 3.1.3.45 | 657324.3.peg.200 | -
sedoheptulose 7-phosphate isomerase (reversible) | Sedoheptulose 7-phosphate ⇌ D-Glycero-D-manno-heptose 7-phosphate | cytosol | 5.3.1.- | 657324.3.peg.440 | -
D-glycero-D-manno-heptose 7-phosphate kinase | ATP + D-Glycero-D-manno-heptose 7-phosphate → ADP + D-Glycero-D-manno-heptose 1,7-bisphosphate + proton | cytosol | 2.7.1.167, 2.7.7.70 | 657324.3.peg.441 and 657324.3.peg.442 | -
D-glycero-D-manno-heptose 1,7-bisphosphate phosphatase | D-Glycero-D-manno-heptose 1,7-bisphosphate + Water → D-Glycero-D-manno-heptose 1-phosphate + hydrogenphosphate | cytosol | 3.1.3.82, 3.1.3.83 | 657324.3.peg.439 | -
D-glycero-D-manno-hepose 1-phosphate adenyltransferase | ATP + D-Glycero-D-manno-heptose 1-phosphate + proton → ADP-D-glycero-D-manno-heptose + Diphosphate | cytosol | 2.7.1.167, 2.7.7.70 | 657324.3.peg.441 and 657324.3.peg.442 | -
dTDP-4-dehydrorhamnose reductase, reversible | dTDP-4-dehydro-6-deoxy-L-mannose(2-) + proton + Nicotinamide adenine dinucleotide phosphate - reduced ⇌ dTDP-L-rhamnose + Nicotinamide adenine dinucleotide phosphate | cytosol | 1.1.1.133 | 657324.3.peg.2578 | -
UDP-3-O-(3-hydroxymyristoyl)glucosamine acyltransferase | (R)-3-Hydroxytetradecanoyl-[acyl-carrier protein] + UDP-3-O-(3-hydroxytetradecanoyl)-D-glucosamine → acyl carrier protein + proton + UDP-2,3-bis(3-hydroxytetradecanoyl)glucosamine | cytosol | 2.3.1.191 | 657324.3.peg.2531 | -

Subsystem: Lipopolysaccharide biosynthesis